Purine metabolism in Rhodococcus marinonascens NBRC 14363
Subsystem of EMBL GEMs Rhodococcus marinonascens NBRC 14363, a genome-scale metabolic model of Rhodococcus marinonascens NBRC 14363. It holds 3 reactions and 2 genes.
The model file names no subsystems; reactions are grouped by the subsystem or pathway that their identifiers have in BiGG, VMH, KEGG or MetaCyc, so a group may be only a fragment of its pathway.

1. Allantoin transport in via proton symport
   Allantoin [extracellular space] + H+ [extracellular space] <-> Allantoin [cytosol] + H+ [cytosol]
   Genes: WP_084721971.1

2. Deoxyguanosine kinase, EC 2.7.1.113, 2.7.1.145, 2.7.1.74
   ATP + Deoxyguanosine -> ADP + DGMP + H+  (cytosol)

3. Nucleoside diphosphate kinase  ATPIDP, EC 2.7.4.6
   ATP + IDP -> ADP + ITP  (cytosol)
   Genes: WP_072687847.1